Nucleotide Metabolism in Lactobacillus ceti DSM 22408
Subsystem of EMBL GEMs Lactobacillus ceti DSM 22408, a genome-scale metabolic model of Lactobacillus ceti DSM 22408. It holds 4 reactions and 4 genes.
The model file names no subsystems; reactions are grouped by the subsystem or pathway that their identifiers have in BiGG, VMH, KEGG or MetaCyc, so a group may be only a fragment of its pathway.

1. Adenylate kinase (Inorganic triphosphate), EC 2.7.4.3
   AMP + Inorganic triphosphate <=> ADP + Diphosphate  (cytosol)
   Genes: WP_027106686.1

2. CMP deaminase, EC 3.5.4.12
   CMP + H+ + H2O => Ammonium + UMP  (cytosol)
   Genes: WP_027107323.1

3. CTP synthase  NH3, EC 6.3.4.2
   ATP + Ammonium + UTP => ADP + CTP + 2 H+ + Phosphate  (cytosol)
   Genes: WP_027106382.1

4. 5-Methylcytosine aminohydrolase, EC 3.5.4.1
   H+ + H2O + 5-Methylcytosine <=> Ammonium + Thymine  (cytosol)
   Genes: WP_051188986.1

Genes: WP_027106686.1, WP_027107323.1, WP_027106382.1, WP_051188986.1